Organism: Phocicoccus schoeneichii. Proteins placed by automatic annotation (unreviewed entries).

Sub-pathway: UMP from uracil
Step 1 of 1: uracil phosphoribosyltransferase (EC 2.4.2.9). Genes: upp (JEOSCH030_00195, A0A6V7R5M5)
  UMP + diphosphate = 5-phospho-alpha-D-ribose 1-diphosphate + uracil [RHEA:13017]

Pathway: UMP biosynthesis via salvage pathway (pyrimidine metabolism) in Phocicoccus schoeneichii.
